FoF1-type ATP synthase in Thioclava nitratireducens 25B10 4

Genome GCF_001940525.2 (Alphaproteobacteria); 9 of 12 orthologous groups present.

- AtpA, FoF1-type ATP synthase, alpha subunit (COG0056; EC 7.1.2.2): BMG03_RS05845 (WP_075776347.1, 500 aa), BMG03_RS08375 (WP_075774502.1, 509 aa)
- AtpD, FoF1-type ATP synthase, beta subunit (COG0055; EC 7.1.2.2): BMG03_RS05880 (WP_075776340.1, 463 aa), BMG03_RS08385 (WP_075774504.1, 472 aa)
- AtpG, FoF1-type ATP synthase, gamma subunit (COG0224; EC 7.1.2.2): BMG03_RS05840 (WP_075776348.1, 267 aa), BMG03_RS08380 (WP_075774503.1, 292 aa), BMG03_RS09555 (WP_206185792.1, 57 aa)
- AtpH, FoF1-type ATP synthase, delta subunit (COG0712; EC 7.1.2.2): BMG03_RS08370 (WP_075774730.1, 186 aa)
- AtpC, FoF1-type ATP synthase, epsilon subunit (COG0355; EC 7.1.2.2): BMG03_RS05875 (WP_075776341.1, 136 aa), BMG03_RS08390 (WP_075774505.1, 133 aa)
- AtpB, FoF1-type ATP synthase, membrane subunit a (COG0356; EC 7.1.2.2): BMG03_RS05860 (WP_075776344.1, 228 aa), BMG03_RS17480 (WP_233243003.1, 251 aa)
- AtpF, FoF1-type ATP synthase, membrane subunit b or b' (COG0711; EC 7.1.2.2): BMG03_RS05850 (WP_075776346.1, 244 aa), BMG03_RS17465 (WP_075773901.1, 185 aa), BMG03_RS17470 (WP_075773900.1, 187 aa)
- AtpE, FoF1-type ATP synthase, membrane subunit c/Archaeal/vacuolar-type H+-ATPase, subunit K (COG0636; EC 7.1.2.2): BMG03_RS05855 (WP_075776345.1, 81 aa), BMG03_RS17475 (WP_038144344.1, 78 aa)
- AtpZ, FoF1-type ATP synthase AtpZ/Atp1/AtpQ subunit, putative Ca2+/Mg2+ transporter (COG5336; EC 7.1.2.2): BMG03_RS17485 (WP_075773898.1, 118 aa)
Not found in this genome: AtpI (COG3312), Atp1 (COG5756), AtpR (COG5757)
